# Tp3g13380 targets

Organism: Thellungiella parvula
Source: PlantRegMap
Method: promoter motif matches that lie in conserved elements or pass the FunTFBS conservation filter

Targets with a functional binding site (FunTFBS) (28):
Tp1g20930, Tp1g25180, Tp2g02970, Tp2g15840, Tp3g08590, Tp3g08990, Tp3g11390, Tp3g13620, Tp3g20140, Tp4g03440, Tp4g17700, Tp5g02810, Tp5g02900, Tp5g13130, Tp5g14930, Tp5g23970, Tp5g30810, Tp5g34480, Tp6g13590, Tp6g13600, Tp6g27180, Tp6g40460, Tp7g21730, Tp7g24750, Tp7g29200,
Tp7g30930, Tp7g32950, Tp7g34730

Targets with a motif in a conserved element (74):
Tp1g01130, Tp1g01570, Tp1g08340, Tp1g10180, Tp1g12740, Tp1g16720, Tp1g17520, Tp1g22990, Tp1g24720, Tp1g24760, Tp1g25910, Tp1g36630, Tp1g40340, Tp2g02920, Tp2g04560, Tp2g10300, Tp2g15690, Tp2g17250, Tp2g18720, Tp2g19100, Tp2g19700, Tp2g21680, Tp2g22220, Tp2g22880, Tp2g25430,
Tp2g25690, Tp2g26470, Tp2g26860, Tp3g01280, Tp3g02630, Tp3g04330, Tp3g05290, Tp3g06010, Tp3g09380, Tp3g10680, Tp3g12040, Tp3g12360, Tp3g17030, Tp3g17430, Tp3g22230, Tp4g00550, Tp4g02420, Tp4g02550, Tp4g12950, Tp4g14600, Tp4g16230, Tp4g17670, Tp4g20920, Tp4g23600, Tp4g24820,
Tp5g04250, Tp5g07940, Tp5g22810, Tp5g24380, Tp5g25180, Tp5g28270, Tp6g00480, Tp6g03240, Tp6g15690, Tp6g16110, Tp6g18430, Tp6g18890, Tp6g25480, Tp6g27530, Tp6g28480, Tp6g33980, Tp6g40440, Tp7g01920, Tp7g13620, Tp7g16080, Tp7g21110, Tp7g32590, Tp7g34320, Tp7g35550
